Organism: Treponema rectale. Proteins placed by automatic annotation (unreviewed entries).

Sub-pathway: D-xylulose 5-phosphate from L-arabinose (bacterial route)
Step 1 of 3: L-arabinose isomerase (EC 5.3.1.4). Genes: araA (HNP77_001699, A0A840SF10)
  beta-L-arabinopyranose = L-ribulose [RHEA:14821]

Pathway: L-arabinose degradation via L-ribulose (carbohydrate degradation) in Treponema rectale.
